Phenylalanine, tyrosine and tryptophan biosynthesis - Sulfuriferula plumbiphila
KEGG pathway splb00400
Organism: Sulfuriferula plumbiphila (Prokaryotes > Bacteria > Betaproteobacteria > Sulfuriferula)
Derived from the reference map by orthology, which does not show that the pathway is active here.
Class: Metabolism > Amino acid metabolism

## Shikimate pathway, phosphoenolpyruvate + erythrose-4P => chorismate (module M00022, complete in this genome)
1) Phosphoenolpyruvate + D-Erythrose 4-phosphate => 2-Dehydro-3-deoxy-D-arabino-heptonate 7-phosphate. Phosphoenolpyruvate + D-Erythrose 4-phosphate + H2O <=> 2-Dehydro-3-deoxy-D-arabino-heptonate 7-phosphate + Orthophosphate (R01826, EC 2.5.1.54). Catalysed by 3-deoxy-7-phosphoheptulonate synthase: aroF (SFPGR_20150), SFPGR_27100.
2) 2-Dehydro-3-deoxy-D-arabino-heptonate 7-phosphate => 3-Dehydroquinate. 2-Dehydro-3-deoxy-D-arabino-heptonate 7-phosphate <=> 3-Dehydroquinate + Orthophosphate (R03083, EC 4.2.3.4). Catalysed by 3-dehydroquinate synthase: aroB (SFPGR_02660).
3) 3-Dehydroquinate <=> 3-Dehydroshikimate. 3-Dehydroquinate <=> 3-Dehydroshikimate + H2O (R03084, EC 4.2.1.10). Catalysed by 3-dehydroquinate dehydratase II: aroQ (SFPGR_01560).
4) 3-Dehydroshikimate <=> Shikimate. Shikimate + NADP+ <=> 3-Dehydroshikimate + NADPH + H+ (R02413, EC 1.1.1.25). Catalysed by shikimate dehydrogenase: aroE (SFPGR_00220).
5) Shikimate => Shikimate 3-phosphate. ATP + Shikimate <=> ADP + Shikimate 3-phosphate (R02412, EC 2.7.1.71). Catalysed by shikimate kinase: aroK (SFPGR_30660).
6) Shikimate 3-phosphate <=> 5-O-(1-Carboxyvinyl)-3-phosphoshikimate. Phosphoenolpyruvate + Shikimate 3-phosphate <=> Orthophosphate + 5-O-(1-Carboxyvinyl)-3-phosphoshikimate (R03460, EC 2.5.1.19). Catalysed by 3-phosphoshikimate 1-carboxyvinyltransferase: SFPGR_20130.
7) 5-O-(1-Carboxyvinyl)-3-phosphoshikimate => Chorismate. 5-O-(1-Carboxyvinyl)-3-phosphoshikimate <=> Chorismate + Orthophosphate (R01714, EC 4.2.3.5). Catalysed by chorismate synthase: aroC (SFPGR_15400).

## Tryptophan biosynthesis, chorismate => tryptophan (module M00023, complete in this genome)
1) Chorismate => Anthranilate. Chorismate + Ammonia <=> Anthranilate + Pyruvate + H2O (R00985, EC 4.1.3.27). Catalysed by anthranilate synthase component I: trpE_1 (SFPGR_05370); anthranilate synthase component II: trpG (SFPGR_03300). Alternatively: Chorismate + L-Glutamine <=> Anthranilate + Pyruvate + L-Glutamate (R00986, EC 4.1.3.27). Catalysed by anthranilate synthase component I: trpE_1; anthranilate synthase component II: trpG.
2) Anthranilate <=> N-(5-Phospho-D-ribosyl)anthranilate. N-(5-Phospho-D-ribosyl)anthranilate + Diphosphate <=> Anthranilate + 5-Phospho-alpha-D-ribose 1-diphosphate (R01073, EC 2.4.2.18). Catalysed by anthranilate phosphoribosyltransferase: trpD (SFPGR_03290).
3) N-(5-Phospho-D-ribosyl)anthranilate <=> 1-(2-Carboxyphenylamino)-1-deoxy-D-ribulose 5-phosphate (R03509, EC 5.3.1.24). Catalysed by phosphoribosylanthranilate isomerase: trpF (SFPGR_10650).
4) 1-(2-Carboxyphenylamino)-1-deoxy-D-ribulose 5-phosphate <=> Indoleglycerol phosphate. 1-(2-Carboxyphenylamino)-1-deoxy-D-ribulose 5-phosphate <=> Indoleglycerol phosphate + CO2 + H2O (R03508, EC 4.1.1.48). Catalysed by indole-3-glycerol phosphate synthase: trpC (SFPGR_03280).
5) Indoleglycerol phosphate <=> L-Tryptophan. L-Serine + Indoleglycerol phosphate <=> L-Tryptophan + D-Glyceraldehyde 3-phosphate + H2O (R02722, EC 4.2.1.20). Catalysed by tryptophan synthase alpha chain: trpA (SFPGR_10680); tryptophan synthase beta chain: trpB (SFPGR_10660).

## Tyrosine biosynthesis, chorismate => HPP => tyrosine (module M00025, partly present)
1) Chorismate <=> Prephenate (R01715, EC 5.4.99.5). Catalysed by chorismate mutase / prephenate dehydratase: pheA (SFPGR_20170).
2) Prephenate <=> 3-(4-Hydroxyphenyl)pyruvate. Prephenate + NAD+ <=> 3-(4-Hydroxyphenyl)pyruvate + CO2 + NADH + H+ (R01728, EC 1.3.1.12). Catalysed by prephenate dehydrogenase: SFPGR_20140.
3) 3-(4-Hydroxyphenyl)pyruvate <=> L-Tyrosine. L-Tyrosine + 2-Oxoglutarate <=> 3-(4-Hydroxyphenyl)pyruvate + L-Glutamate (R00734, EC 2.6.1.1, 2.6.1.9). Catalysed by aspartate aminotransferase: aspC (SFPGR_21620); histidinol-phosphate aminotransferase: hisC1 (SFPGR_11790), hisC2 (SFPGR_20160).

## Further reactions
Prephenate => Phenylpyruvate. Prephenate <=> Phenylpyruvate + H2O + CO2 (R01373, EC 4.2.1.51). Catalysed by chorismate mutase / prephenate dehydratase: pheA.
Phenylpyruvate <=> L-Phenylalanine. L-Phenylalanine + 2-Oxoglutarate <=> Phenylpyruvate + L-Glutamate (R00694, EC 2.6.1.1, 2.6.1.9). Catalysed by aspartate aminotransferase: aspC; histidinol-phosphate aminotransferase: hisC1, hisC2.
L-Arogenate => L-Phenylalanine. L-Arogenate <=> L-Phenylalanine + H2O + CO2 (R00691, EC 4.2.1.51). Catalysed by chorismate mutase / prephenate dehydratase: pheA.
Chorismate => 3-Hydroxybenzoate. Chorismate <=> 3-Hydroxybenzoate + Pyruvate (R10597, EC 4.1.3.45). Catalysed by chorismate lyase / 3-hydroxybenzoate synthase: rapK (SFPGR_17920).
Indoleglycerol phosphate <=> Indole. Indoleglycerol phosphate <=> Indole + D-Glyceraldehyde 3-phosphate (R02340, EC 4.2.1.20). Catalysed by tryptophan synthase alpha chain: trpA; tryptophan synthase beta chain: trpB.
Indole => L-Tryptophan. L-Serine + Indole <=> L-Tryptophan + H2O (R00674, EC 4.2.1.20). Catalysed by tryptophan synthase alpha chain: trpA; tryptophan synthase beta chain: trpB.

## Modules complete in this genome
Shikimate pathway, phosphoenolpyruvate + erythrose-4P => chorismate (M00022)
Tryptophan biosynthesis, chorismate => tryptophan (M00023)
